Peptidoglycan biosynthesis - Candidatus Peribacter riflensis
KEGG pathway prf00550
Organism: Candidatus Peribacter riflensis (Prokaryotes > Bacteria > Bacteria incertae sedis > Peribacter)
Genes are placed on KEGG's reference pathway by orthology. The organism may not use every step.
Only part of this genome's gene assignments is listed here.
Class: Metabolism > Glycan biosynthesis and metabolism

Peptidoglycan is a macromolecule made of long aminosugar strands cross-linked by short peptides. It forms the cell wall in bacteria surrounding the cytoplasmic membrane. The glycan strands are typically comprised of repeating N-acetylglucosamine (GlcNAc) and N-acetylmuramic acid (MurNAc) disaccharides. Each MurNAc is linked to a peptide of three to five amino acid residues. Disaccharide subunits are first assembled on the cytoplasmic side of the bacterial membrane on a polyisoprenoid anchor (lipid I and II). Polymerization of disaccharide subunits by transglycosylases and cross-linking of glycan strands by transpeptidases occur on the other side of the membrane. Bacterial cell wall biosynthesis inhibitors form a major class of antibiotics.

## Reactions
UDP-N-acetyl-alpha-D-glucosamine => UDP-N-acetyl-3-(1-carboxyvinyl)-D-glucosamine. Phosphoenolpyruvate + UDP-N-acetyl-alpha-D-glucosamine <=> UDP-N-acetyl-3-(1-carboxyvinyl)-D-glucosamine + Orthophosphate (R00660, EC 2.5.1.7). Catalysed by UDP-N-acetylglucosamine 1-carboxyvinyltransferase: PeribacterA2_1052.
UDP-N-acetyl-3-(1-carboxyvinyl)-D-glucosamine => UDP-N-acetylmuramate. UDP-N-acetylmuramate + NAD+ <=> UDP-N-acetyl-3-(1-carboxyvinyl)-D-glucosamine + NADH + H+ (R03191, EC 1.3.1.98). Catalysed by UDP-N-acetylmuramate dehydrogenase: PeribacterA2_1000.
UDP-N-acetylmuramoyl-L-alanyl-gamma-D-glutamyl-L-lysine + D-Alanyl-D-alanine => UDPMurNAc(oyl-L-Ala-D-gamma-Glu-L-Lys-D-Ala-D-Ala). ATP + UDP-N-acetylmuramoyl-L-alanyl-gamma-D-glutamyl-L-lysine + D-Alanyl-D-alanine <=> ADP + Orthophosphate + UDPMurNAc(oyl-L-Ala-D-gamma-Glu-L-Lys-D-Ala-D-Ala) (R04573, EC 6.3.2.10). Catalysed by UDP-N-acetylmuramoyl-tripeptide--D-alanyl-D-alanine ligase: PeribacterA2_0617.
UDPMurNAc(oyl-L-Ala-D-gamma-Glu-L-Lys-D-Ala-D-Ala) + di-trans,poly-cis-Undecaprenyl phosphate => MurAc(oyl-L-Ala-D-gamma-Glu-L-Lys-D-Ala-D-Ala)-diphospho-undecaprenol. UDPMurNAc(oyl-L-Ala-D-gamma-Glu-L-Lys-D-Ala-D-Ala) + di-trans,poly-cis-Undecaprenyl phosphate <=> UMP + MurAc(oyl-L-Ala-D-gamma-Glu-L-Lys-D-Ala-D-Ala)-diphospho-undecaprenol (R05629, EC 2.7.8.13). Catalysed by phospho-N-acetylmuramoyl-pentapeptide-transferase: PeribacterA2_0427.
UDP-N-acetylmuramoyl-L-alanyl-gamma-D-glutamyl-meso-2,6-diaminopimelate + D-Alanyl-D-alanine => UDP-N-acetylmuramoyl-L-alanyl-D-glutamyl-6-carboxy-L-lysyl-D-alanyl-D-alanine. ATP + UDP-N-acetylmuramoyl-L-alanyl-gamma-D-glutamyl-meso-2,6-diaminopimelate + D-Alanyl-D-alanine <=> ADP + Orthophosphate + UDP-N-acetylmuramoyl-L-alanyl-D-glutamyl-6-carboxy-L-lysyl-D-alanyl-D-alanine (R04617, EC 6.3.2.10). Catalysed by UDP-N-acetylmuramoyl-tripeptide--D-alanyl-D-alanine ligase: PeribacterA2_0617.
UDP-N-acetylmuramoyl-L-alanyl-D-glutamyl-6-carboxy-L-lysyl-D-alanyl-D-alanine + di-trans,poly-cis-Undecaprenyl phosphate => Undecaprenyl-diphospho-N-acetylmuramoyl-L-alanyl-D-glutamyl-meso-2,6-diaminopimeloyl-D-alanyl-D-alanine. UDP-N-acetylmuramoyl-L-alanyl-D-glutamyl-6-carboxy-L-lysyl-D-alanyl-D-alanine + di-trans,poly-cis-Undecaprenyl phosphate <=> UMP + Undecaprenyl-diphospho-N-acetylmuramoyl-L-alanyl-D-glutamyl-meso-2,6-diaminopimeloyl-D-alanyl-D-alanine (R05630, EC 2.7.8.13). Catalysed by phospho-N-acetylmuramoyl-pentapeptide-transferase: PeribacterA2_0427.
UDP-N-acetyl-alpha-D-muramoyl-L-alanyl-L-glutamate => UDP-N-acetylmuramoyl-L-alanyl-D-glutamate. ATP + UDP-N-acetyl-alpha-D-muramoyl-L-alanyl-L-glutamate + H2O <=> AMP + Diphosphate + UDP-N-acetylmuramoyl-L-alanyl-D-glutamate (R12271, EC 5.1.1.23). Catalysed by UDP-N-acetyl-alpha-D-muramoyl-L-alanyl-L-glutamate epimerase: PeribacterA2_0608.
UDP-N-acetyl-3-(1-carboxyvinyl)-D-glucosamine => UDP-N-acetylmuramate. UDP-N-acetylmuramate + NADP+ <=> UDP-N-acetyl-3-(1-carboxyvinyl)-D-glucosamine + NADPH + H+ (R03192, EC 1.3.1.98). Catalysed by UDP-N-acetylmuramate dehydrogenase: PeribacterA2_1000.
di-trans,poly-cis-Undecaprenol => di-trans,poly-cis-Undecaprenyl phosphate. ATP + di-trans,poly-cis-Undecaprenol <=> ADP + di-trans,poly-cis-Undecaprenyl phosphate (R05626, EC 2.7.1.66). Catalysed by undecaprenol kinase: PeribacterA2_0050.
trans,trans-Farnesyl diphosphate => di-trans,poly-cis-Undecaprenyl diphosphate. trans,trans-Farnesyl diphosphate + 8 Isopentenyl diphosphate <=> di-trans,poly-cis-Undecaprenyl diphosphate + 8 Diphosphate (R06447, EC 2.5.1.31). Catalysed by undecaprenyl diphosphate synthase: PeribacterA2_0667.
di-trans,poly-cis-Undecaprenyl diphosphate => di-trans,poly-cis-Undecaprenyl phosphate. di-trans,poly-cis-Undecaprenyl diphosphate + H2O <=> di-trans,poly-cis-Undecaprenyl phosphate + Orthophosphate (R05627, EC 3.6.1.27). Catalysed by undecaprenyl-diphosphatase: PeribacterA2_1079.

## Other genes on the map
PeribacterA2_0995: cell division protein FtsW [K03588; EC 2.4.99.28]
PeribacterA2_0344: 1A family penicillin-binding protein [K05367; EC 2.4.99.28]
PeribacterA2_1100: serine-type D-Ala-D-Ala carboxypeptidase [K07258; EC 3.4.16.4]
